Methylglyoxal degradation in Cariama cristata

Class: Secondary metabolite metabolism. Proteins placed by automatic annotation (unreviewed entries).

Sub-pathway: (R)-lactate from methylglyoxal
Step 1 of 2: lactoylglutathione lyase (EC 4.4.1.5). Genes: N322_01904 (A0A091MXD5)
  (R)-S-lactoylglutathione = methylglyoxal + glutathione [RHEA:19069]
